Fatty Acid Degradation in Aquamicrobium defluvii W13Z1
Subsystem of EMBL GEMs Aquamicrobium defluvii W13Z1, a genome-scale metabolic model of Aquamicrobium defluvii W13Z1. It holds 3 reactions and 4 genes.
The model file names no subsystems; reactions are grouped by the subsystem or pathway that their identifiers have in BiGG, VMH, KEGG or MetaCyc, so a group may be only a fragment of its pathway.

1. Acyl-CoA dehydrogenase (butanoyl-CoA), EC 1.3.99.2
   Crotonoyl-CoA + H+ + Nicotinamide adenine dinucleotide - reduced => Butanoyl-CoA + Nicotinamide adenine dinucleotide  (cytosol)
   Genes: WP_035023767.1

2. Acyl-CoA dehydrogenase (hexanoyl-CoA), EC 1.3.1.44
   H+ + Trans-Hex-2-enoyl-CoA + Nicotinamide adenine dinucleotide - reduced => Hexanoyl-CoA (n-C6:0CoA) + Nicotinamide adenine dinucleotide  (cytosol)
   Genes: WP_035023767.1

3. Fatty acid  CoA ligase  tetradecanoate
   ATP + Coenzyme A + Tetradecanoate (n-C14:0) => AMP + Diphosphate + Tetradecanoyl-CoA (n-C14:0CoA)  (cytosol)
   Genes: WP_035029268.1 or WP_035029720.1 or WP_084496424.1

Genes: WP_035023767.1, WP_035029268.1, WP_035029720.1, WP_084496424.1